# Protein processing in endoplasmic reticulum - Heterobasidion irregulare
KEGG pathway hir04141
Organism: Heterobasidion irregulare (Eukaryotes > Fungi > Basidiomycetes > Agaricomycetes)
Derived from the reference map by orthology, which does not show that the pathway is active here.
Only part of this genome's gene assignments is listed here.
Class: Genetic Information Processing > Folding, sorting and degradation

The endoplasmic reticulum (ER) is a subcellular organelle where proteins are folded with the help of lumenal chaperones. Newly synthesized peptides enter the ER via the sec61 pore and are glycosylated. Correctly folded proteins are packaged into transport vesicles that shuttle them to the Golgi complex. Misfolded proteins are retained within the ER lumen in complex with molecular chaperones. Proteins that are terminally misfolded bind to BiP and are directed toward degradation through the proteasome in a process called ER-associated degradation (ERAD). Accumulation of misfolded proteins in the ER causes ER stress and activates a signaling pathway called the unfolded protein response (UPR). In certain severe situations, however, the protective mechanisms activated by the UPR are not sufficient to restore normal ER function and cells die by apoptosis.

## Interactions and regulation (reference wiring, genes placed by orthology)
- HETIRDRAFT_328469 [NSFL1C] binds HETIRDRAFT_155948 [VCP].

## Genes
- HETIRDRAFT_150185: glycoside hydrolase family 63 protein [K01228; EC 3.2.1.106]
- HETIRDRAFT_39061: glycoside hydrolase family 47 protein [K01230; EC 3.2.1.113]
- HETIRDRAFT_445737: glycoside hydrolase family 47 protein [K01230; EC 3.2.1.113]
- HETIRDRAFT_67199: glycoside hydrolase family 47 protein [K01230; EC 3.2.1.113]
- HETIRDRAFT_310898: hypothetical protein [K03283]
- HETIRDRAFT_407686: hypothetical protein [K03283]
- HETIRDRAFT_441743: hypothetical protein [K03868; EC 2.3.2.32]
- HETIRDRAFT_311260: hypothetical protein [K04079]
- HETIRDRAFT_406535: hypothetical protein [K04523]
- HETIRDRAFT_324309: hypothetical protein [K04554; EC 2.3.2.23]
- HETIRDRAFT_63785: hypothetical protein [K04555; EC 2.3.2.23]
- HETIRDRAFT_68114: glycoside hydrolase family 31 protein [K05546; EC 3.2.1.207]
- HETIRDRAFT_441447: hypothetical protein [K06689; EC 2.3.2.23]
- HETIRDRAFT_64075: glycosyltransferase family 66 protein [K07151; EC 2.4.99.18]
- HETIRDRAFT_140684: gamma subunit of Pre protein translocase [K07342]
- HETIRDRAFT_108045: Metallo peptidase M50B [K07765; EC 3.4.24.85]
- HETIRDRAFT_471210: hypothetical protein [K07953; EC 3.6.5.-]
- HETIRDRAFT_174034: hypothetical protein [K08852; EC 2.7.11.1, 3.1.26.-]
- HETIRDRAFT_450617: hypothetical protein [K09481]
- HETIRDRAFT_381382: hypothetical protein [K09487]
- HETIRDRAFT_410523: hypothetical protein [K09490; EC 5.6.1.10]
- HETIRDRAFT_407567: hypothetical protein [K09503]
- HETIRDRAFT_473955: hypothetical protein [K09503]
- HETIRDRAFT_64010: molecular chaperone, DnaJ superfamily [K09518]
- HETIRDRAFT_408728: hypothetical protein [K09523]
- HETIRDRAFT_151146: molecular chaperone, DnaJ superfamily [K09540]
- HETIRDRAFT_246122: hypothetical protein [K09562]
- TRX10_PDI (HETIRDRAFT_146695): protein disulfide isomerase family, redox active TRX domains [K09580; EC 5.3.4.1]
- TRX8_PDI (HETIRDRAFT_148540): thioredoxin protein disulfide isomerase [K09584; EC 5.3.4.1]
- TRX7_PDI (HETIRDRAFT_64006): thioredoxin protein disulfide isomerase [K09584; EC 5.3.4.1]
- HETIRDRAFT_321913: hypothetical protein [K10575; EC 2.3.2.23]
- HETIRDRAFT_424744: hypothetical protein [K10578; EC 2.3.2.23]
- HETIRDRAFT_434185: hypothetical protein [K10597; EC 2.3.2.27]
- HETIRDRAFT_321057: hypothetical protein [K10601; EC 2.3.2.27]
- HETIRDRAFT_460143: hypothetical protein [K10661; EC 2.3.2.27]
- HETIRDRAFT_384981: hypothetical protein [K10839]
- HETIRDRAFT_101892: cysteine peptidase C86 [K11863; EC 3.4.22.-]
- HETIRDRAFT_433301: hypothetical protein [K12668]
- HETIRDRAFT_443433: hypothetical protein [K12670]
- HETIRDRAFT_457281: hypothetical protein [K12670]
- HETIRDRAFT_155948: AAA ATPase, CDC48 [K13525]
- HETIRDRAFT_44172: cysteine protease C88 [K13719; EC 3.1.2.-]
- HETIRDRAFT_243346: hypothetical protein [K13993]
- HETIRDRAFT_327599: hypothetical protein [K13993]
- HETIRDRAFT_435711: hypothetical protein [K13993]
- HETIRDRAFT_477240: hypothetical protein [K13993]
- TRX5_PDI (HETIRDRAFT_63361): thioredoxin protein disulfide isomerase [K13996; EC 5.3.4.1]
- HETIRDRAFT_388232: hypothetical protein [K14007]
- HETIRDRAFT_328469: hypothetical protein [K14012]
- HETIRDRAFT_331710: hypothetical protein [K14026]
- HETIRDRAFT_30389: glycoside hydrolase family 47 protein [K23741; EC 3.2.1.209]
- HETIRDRAFT_64121: glycoside hydrolase family 47 protein [K23741; EC 3.2.1.209]
